Pathway: Tryptophan metabolism - Evansella cellulosilytica
KEGG pathway bco00380
Organism: Evansella cellulosilytica (Prokaryotes > Bacteria > Bacilli > Evansella)
Derived from the reference map by orthology, which does not show that the pathway is active here.
Class: Metabolism > Amino acid metabolism

Reactions
* L-Formylkynurenine => L-Kynurenine. L-Formylkynurenine + H2O <=> Formate + L-Kynurenine (R01959, EC 3.5.1.9). Catalysed by arylformamidase: Bcell_3668.
* 3-Hydroxyanthranilate => Cinnavalininate. 2 3-Hydroxyanthranilate + 4 Oxygen <=> Cinnavalininate + 2 Superoxide + 2 Hydrogen peroxide + 2 H+ (R02670, EC 1.11.1.21, 1.11.1.6). Catalysed by catalase: Bcell_0008; catalase-peroxidase: Bcell_0468.
* Indole-3-acetaldehyde => Indole-3-acetate. Indole-3-acetaldehyde + NAD+ + H2O <=> Indole-3-acetate + NADH + H+ (R02678, EC 1.2.1.3). Catalysed by aldehyde dehydrogenase (NAD+): Bcell_0784.
* (Indol-3-yl)acetamide => Indole-3-acetate. (Indol-3-yl)acetamide + H2O <=> Indole-3-acetate + Ammonia (R03096, EC 3.5.1.4). Catalysed by amidase: Bcell_1240, Bcell_0888, Bcell_3835, Bcell_0412.
* Formylanthranilate => Anthranilate. Formylanthranilate + H2O <=> Formate + Anthranilate (R00988, EC 3.5.1.9). Catalysed by arylformamidase: Bcell_3668.
* 2-Oxoadipate => Glutaryl-CoA. 2-Oxoadipate + CoA + NAD+ <=> Glutaryl-CoA + CO2 + NADH + H+ (R01933, EC 1.2.1.-). Catalysed by dihydrolipoyl dehydrogenase: Bcell_3086, Bcell_1733, Bcell_2665; 2-oxoglutarate dehydrogenase E2 component (dihydrolipoamide succinyltransferase): Bcell_1959.
* Acetoacetyl-CoA => Acetyl-CoA. 2 Acetyl-CoA <=> CoA + Acetoacetyl-CoA (R00238, EC 2.3.1.9). Catalysed by acetyl-CoA C-acetyltransferase: Bcell_4117.
* 5-Hydroxy-N-formylkynurenine => 5-Hydroxykynurenine. 5-Hydroxy-N-formylkynurenine + H2O <=> 5-Hydroxykynurenine + Formate (R04911, EC 3.5.1.9). Catalysed by arylformamidase: Bcell_3668.
* 5-Hydroxyindoleacetaldehyde => 5-Hydroxyindoleacetate. 5-Hydroxyindoleacetaldehyde + NAD+ + H2O <=> 5-Hydroxyindoleacetate + H+ + NADH (R04903, EC 1.2.1.3). Catalysed by aldehyde dehydrogenase (NAD+): Bcell_0784.
